Organism: Stenotrophomonas maltophilia K279a. Proteins placed by automatic annotation (unreviewed entries).

Sub-pathway: protoheme from protoporphyrin-IX
Step 1 of 1: protoporphyrin ferrochelatase (EC 4.98.1.1); coproporphyrin ferrochelatase (EC 4.99.1.9). Genes: hemH (Smlt4643, B2FP56)
  heme b + 2 H(+) = protoporphyrin IX + Fe(2+) [RHEA:22584]
  Fe-coproporphyrin III + 2 H(+) = coproporphyrin III + Fe(2+) [RHEA:49572]

Not placed at a step:
Other members. Genes: Smlt0165 (B2FHD1)

Pathway: protoheme biosynthesis (porphyrin-containing compound metabolism) in Stenotrophomonas maltophilia K279a.
